Translation factors in Gloeocapsa PCC 7428

Genome GCF_000317555.1 (Cyanobacteriota); 12 of 21 orthologous groups present.

- SUI1, Translation initiation factor 1 (eIF-1/SUI1) (COG0023): GLO7428_RS08325 (WP_015188122.1, 115 aa)
- TufA, Translation elongation factor EF-Tu, a GTPase (COG0050): GLO7428_RS18375 (WP_015190073.1, 409 aa)
- Pth, Peptidyl-tRNA hydrolase (COG0193; EC 3.1.1.29): GLO7428_RS11900 (WP_015188792.1, 212 aa)
- PrfA, Protein chain release factor RF1 (COG0216): GLO7428_RS04690 (WP_015187412.1, 366 aa)
- Efp, Translation elongation factor P (EF-P)/translation initiation factor 5A (eIF-5A) (COG0231): GLO7428_RS02950 (WP_015187067.1, 185 aa)
- Tsf, Translation elongation factor EF-Ts (COG0264): GLO7428_RS14385 (WP_015189293.1, 219 aa)
- InfC, Translation initiation factor IF-3 (COG0290): GLO7428_RS18740 (WP_015190147.1, 175 aa)
- FusA, Translation elongation factor EF-G, a GTPase (COG0480): GLO7428_RS18370 (WP_015190072.1, 691 aa), GLO7428_RS22870 (WP_015190964.1, 694 aa)
- InfB, Translation initiation factor IF-2, a GTPase (COG0532): GLO7428_RS07635 (WP_015187991.1, 1014 aa)
- PrfB, Protein chain release factor PrfB (COG1186): GLO7428_RS01620 (WP_155823550.1, 373 aa), GLO7428_RS20830 (WP_255348399.1, 142 aa)
- eRF1, Peptide chain release factor 1 (eRF1) (COG1503): GLO7428_RS14725 (WP_015189357.1, 388 aa), GLO7428_RS19335 (WP_015190266.1, 383 aa)
- PrfC, Peptide chain release factor RF-3 (COG4108): GLO7428_RS12590 (WP_015188935.1, 543 aa)
Not found in this genome: InfA (COG0361), SUI2 (COG1093), GCD2 (COG1184), GCD7 (COG1601), TIF6 (COG1976), EFB1 (COG2092), SelB (COG3276), TEF1 (COG5256), GCD11 (COG5257)
